Siroheme biosynthesis in Sphaerosporella brunnea

Class: Porphyrin-containing compound metabolism. Proteins placed by automatic annotation (unreviewed entries).

Sub-pathway: precorrin-2 from uroporphyrinogen III
Step 1 of 1: uroporphyrinogen-III C-methyltransferase (EC 2.1.1.107); precorrin-2 dehydrogenase (EC 1.3.1.76). Genes: FN846DRAFT_771036 (A0A5J5FBE6)
  uroporphyrinogen III + 2 S-adenosyl-L-methionine = precorrin-2 + 2 S-adenosyl-L-homocysteine + H(+) [RHEA:32459]
  precorrin-2 + NAD(+) = sirohydrochlorin + NADH + 2 H(+) [RHEA:15613]

Sub-pathway: sirohydrochlorin from precorrin-2
Step 1 of 1: precorrin-2 dehydrogenase (EC 1.3.1.76). Genes: FN846DRAFT_900072 (A0A5J5EQH2)
  precorrin-2 + NAD(+) = sirohydrochlorin + NADH + 2 H(+) [RHEA:15613]
